Organism: Burkholderia plantarii. Proteins placed by automatic annotation (unreviewed entries).

Sub-pathway: spermidine from putrescine
Step 1 of 1: spermidine synthase (EC 2.5.1.16). Genes: speE (BGL_1c05190, A0A0B6RVF0)
  S-adenosyl 3-(methylsulfanyl)propylamine + putrescine = S-methyl-5'-thioadenosine + spermidine + H(+) [RHEA:12721]

Pathway: spermidine biosynthesis (amine and polyamine biosynthesis) in Burkholderia plantarii.
